Riboflavin biosynthesis in Selaginella moellendorffii

Class: Cofactor biosynthesis. Proteins placed by automatic annotation (unreviewed entries).

Sub-pathway: 5-amino-6-(D-ribitylamino)uracil from GTP
Step 1 of 4: GTP cyclohydrolase II (EC 3.5.4.25). Genes: SELMODRAFT_163744 (D8QQ79), SELMODRAFT_77333 (D8QRM2), SELMODRAFT_95163 (D8RJ90)
  GTP + 4 H2O = 2,5-diamino-6-hydroxy-4-(5-phosphoribosylamino)-pyrimidine + formate + 2 phosphate + 3 H(+) [RHEA:23704]

Sub-pathway: riboflavin from 2-hydroxy-3-oxobutyl phosphate and 5-amino-6-(D-ribitylamino)uracil
Step 1 of 2: 6,7-dimethyl-8-ribityllumazine synthase (EC 2.5.1.78). Genes: SELMODRAFT_154058 (D8SBQ1), SELMODRAFT_236176 (D8T5Z8)
  (2S)-2-hydroxy-3-oxobutyl phosphate + 5-amino-6-(D-ribitylamino)uracil = 6,7-dimethyl-8-(1-D-ribityl)lumazine + phosphate + 2 H2O + H(+) [RHEA:26152]

Not placed at a step:
Other members. Genes: SELMODRAFT_169709 (D8RAR1), SELMODRAFT_171495 (D8RH47), SELMODRAFT_102410 (D8RVG7), SELMODRAFT_106737 (D8S269), SELMODRAFT_176418 (D8S2V6)
